A KEGG organism pathway
Organism: Streptomyces chromofuscus (Prokaryotes > Bacteria > Actinomycetota > Streptomyces)
Derived from the reference map by orthology, which does not show that the pathway is active here.
Only part of this genome's gene assignments is listed here.

## Reaction sequence 1
Step 1: L-Methionine => S-Adenosyl-L-methionine. Orthophosphate + Diphosphate + S-Adenosyl-L-methionine <=> ATP + L-Methionine + H2O (R00177, EC 2.5.1.6). Catalysed by S-adenosylmethionine synthetase: IPT68_06415.
Step 2: S-Adenosyl-L-methionine => S-Adenosyl-L-homocysteine. S-Adenosyl-L-methionine + DNA cytosine <=> S-Adenosyl-L-homocysteine + 5-Methylcytosine in DNA (R04858, EC 2.1.1.37). Catalysed by DNA (cytosine-5)-methyltransferase 1: IPT68_13925, IPT68_13930, IPT68_24605, IPT68_24775.
Step 3: S-Adenosyl-L-homocysteine => L-Homocysteine. S-Adenosyl-L-homocysteine + H2O <=> Adenosine + L-Homocysteine (R00192, EC 3.13.2.1). Catalysed by adenosylhomocysteinase: IPT68_00445, IPT68_14615.
Step 4: L-Serine + L-Homocysteine => L-Cystathionine. L-Serine + L-Homocysteine <=> L-Cystathionine + H2O (R01290, EC 4.2.1.22). Catalysed by cystathionine beta-synthase: IPT68_14930.

## Reaction sequence 2 (genes listed for only part of it)
Step 1: Tetrahydrofolate <=> 5,10-Methylenetetrahydrofolate. 5,10-Methylenetetrahydrofolate + Glycine + H2O <=> Tetrahydrofolate + L-Serine (R00945, EC 2.1.2.1). Catalysed by glycine hydroxymethyltransferase: IPT68_22145, IPT68_25435, IPT68_25940.
Step 2: 5,10-Methylenetetrahydrofolate <=> 5,10-Methenyltetrahydrofolate. 5,10-Methylenetetrahydrofolate + NADP+ <=> 5,10-Methenyltetrahydrofolate + NADPH (R01220, EC 1.5.1.5). Catalysed by methylenetetrahydrofolate dehydrogenase (NADP+) / methenyltetrahydrofolate cyclohydrolase: IPT68_22070, IPT68_33290.
Step 3: 5,10-Methenyltetrahydrofolate <=> 10-Formyltetrahydrofolate. 5,10-Methenyltetrahydrofolate + H2O <=> 10-Formyltetrahydrofolate + H+ (R01655, EC 3.5.4.9). Catalysed by methylenetetrahydrofolate dehydrogenase (NADP+) / methenyltetrahydrofolate cyclohydrolase: IPT68_22070, IPT68_33290.
Step 4: 10-Formyltetrahydrofolate <=> Tetrahydrofolate. Reaction R00943.

## Further reactions
L-Cystathionine => L-Cysteine. L-Cystathionine + H2O <=> L-Cysteine + Ammonia + 2-Oxobutanoate (R01001, EC 4.4.1.1). Catalysed by cystathionine gamma-lyase: IPT68_18195.
Betaine aldehyde => Betaine. Betaine aldehyde + NAD+ + H2O <=> Betaine + NADH + 2 H+ (R02565, EC 1.2.1.8). Catalysed by betaine-aldehyde dehydrogenase: IPT68_22095, IPT68_26810, IPT68_26855.
Betaine aldehyde => Betaine. Betaine aldehyde + NADP+ + H2O <=> Betaine + NADPH + 2 H+ (R02566, EC 1.2.1.8). Catalysed by betaine-aldehyde dehydrogenase: IPT68_22095, IPT68_26810, IPT68_26855.
5-Methyltetrahydrofolate <=> Tetrahydrofolate. 5-Methyltetrahydrofolate + L-Homocysteine <=> Tetrahydrofolate + L-Methionine (R00946, EC 2.1.1.13). Catalysed by 5-methyltetrahydrofolate--homocysteine methyltransferase: metH (IPT68_07355).
Tetrahydrofolate <=> 5,10-Methylenetetrahydrofolate. [Protein]-S8-aminomethyldihydrolipoyllysine + Tetrahydrofolate <=> Dihydrolipoylprotein + 5,10-Methylenetetrahydrofolate + Ammonia (R04125, EC 2.1.2.10). Catalysed by glycine cleavage system T protein (aminomethyltransferase): gcvT (IPT68_25950).
5,10-Methylenetetrahydrofolate <=> Tetrahydrofolate. 5,10-Methylenetetrahydrofolate + dUMP + NADPH + H+ <=> Tetrahydrofolate + dTMP + NADP+ (R06613, EC 2.1.1.148). Catalysed by thymidylate synthase (FAD): IPT68_27230.
5,10-Methylenetetrahydrofolate => 5-Methyltetrahydrofolate. 5-Methyltetrahydrofolate + NAD+ <=> 5,10-Methylenetetrahydrofolate + NADH + H+ (R07168, EC 1.5.1.54). Catalysed by methylenetetrahydrofolate reductase (NADH): metF (IPT68_09870).
5,10-Methenyltetrahydrofolate => Folinic acid. Folinic acid <=> 5,10-Methenyltetrahydrofolate + H2O (R02300, EC 2.1.2.10). Catalysed by glycine cleavage system T protein (aminomethyltransferase): gcvT.
Folinic acid => 5,10-Methenyltetrahydrofolate. ATP + Folinic acid + H+ <=> ADP + Orthophosphate + 5,10-Methenyltetrahydrofolate (R02301, EC 6.3.3.2). Catalysed by 5-formyltetrahydrofolate cyclo-ligase: IPT68_15670.
5,10-Methenyltetrahydrofolate => Tetrahydrofolate. 5'-Phosphoribosylglycinamide + 5,10-Methenyltetrahydrofolate + H2O <=> 5'-Phosphoribosyl-N-formylglycinamide + Tetrahydrofolate (R04326, EC 2.1.2.2). Catalysed by phosphoribosylglycinamide formyltransferase 1: IPT68_22055.
10-Formyltetrahydrofolate => Tetrahydrofolate. 10-Formyltetrahydrofolate + H2O <=> Formate + Tetrahydrofolate (R00944, EC 3.5.1.10). Catalysed by formyltetrahydrofolate deformylase: purU (IPT68_16140).
10-Formyltetrahydrofolate <=> Tetrahydrofolate. 10-Formyltetrahydrofolate + 5'-Phosphoribosylglycinamide <=> Tetrahydrofolate + 5'-Phosphoribosyl-N-formylglycinamide (R04325, EC 2.1.2.2). Catalysed by phosphoribosylglycinamide formyltransferase 1: IPT68_22055.
10-Formyltetrahydrofolate <=> Tetrahydrofolate. 10-Formyltetrahydrofolate + 1-(5'-Phosphoribosyl)-5-amino-4-imidazolecarboxamide <=> Tetrahydrofolate + 1-(5'-Phosphoribosyl)-5-formamido-4-imidazolecarboxamide (R04560, EC 2.1.2.3). Catalysed by phosphoribosylaminoimidazolecarboxamide formyltransferase / IMP cyclohydrolase: purH (IPT68_22060).
L-Homocysteine => L-Methionine. S-Methyl-L-methionine + L-Homocysteine <=> 2 L-Methionine (R11063, EC 2.1.1.10). Catalysed by homocysteine S-methyltransferase: mmuM (IPT68_28790).

## Other genes on the map
gcvP (IPT68_05945): aminomethyl-transferring glycine dehydrogenase [K00281; EC 1.4.4.2]
lpdA (IPT68_10270): dihydrolipoyl dehydrogenase [K00382; EC 1.8.1.4]
lpdA (IPT68_30195): dihydrolipoyl dehydrogenase [K00382; EC 1.8.1.4]
gcvH (IPT68_25945): glycine cleavage system protein GcvH [K02437]

Name of this pathway: One carbon pool by folate - Streptomyces chromofuscus
KEGG pathway schf00670
Class: Metabolism > Metabolism of cofactors and vitamins

## Modules complete in this genome
Methionine degradation (M00035)
Cysteine biosynthesis, homocysteine + serine => cysteine (M00338)
Glycine cleavage system (M00621)
